L-serine biosynthesis in Neisseria meningitidis

Class: Amino-acid biosynthesis. Proteins placed by automatic annotation (unreviewed entries).

Sub-pathway: L-serine from 3-phospho-D-glycerate
Step 2 of 3: phosphoserine transaminase (EC 2.6.1.52). Genes: serC (O52460)
  O-phospho-L-serine + 2-oxoglutarate = 3-phosphooxypyruvate + L-glutamate [RHEA:14329]
  4-(phosphooxy)-L-threonine + 2-oxoglutarate = (R)-3-hydroxy-2-oxo-4-phosphooxybutanoate + L-glutamate [RHEA:16573]
